Gluconeogenesis in Keratinibaculum paraultunense KD-1

Genome GCF_016767175.1 (Tissierellia); 1 of 6 orthologous groups present.

- PpsA, Phosphoenolpyruvate synthase/pyruvate phosphate dikinase (COG0574; EC 2.7.9.1;EC 2.7.9.2): JL105_RS06660 (WP_132026736.1, 782 aa)
  pyruvate + phosphate + ATP = phosphoenolpyruvate + AMP + diphosphate + H(+); pyruvate + ATP + H2O = phosphoenolpyruvate + AMP + phosphate + 2 H(+)
Not found in this genome: PckA (COG1866), PckG (COG1274), Fbp (COG0158), FbpC (COG3855), SuhB (COG0483)
